L-histidine degradation into L-glutamate in Mesorhizobium australicum WSM2073

Class: Amino-acid degradation. Proteins placed by automatic annotation (unreviewed entries).

Sub-pathway: N-formimidoyl-L-glutamate from L-histidine
Step 1 of 3: histidine ammonia-lyase (EC 4.3.1.3). Genes: hutH (Mesau_04597, L0KP80)
  L-histidine = trans-urocanate + NH4(+) [RHEA:21232]
Step 2 of 3: urocanate hydratase (EC 4.2.1.49). Genes: hutU (Mesau_04595, L0KSE9)
  4-imidazolone-5-propanoate = trans-urocanate + H2O [RHEA:13101]
Step 3 of 3: imidazolonepropionase (EC 3.5.2.7). Genes: hutI (Mesau_04598, L0KNC9)
  4-imidazolone-5-propanoate + H2O = N-formimidoyl-L-glutamate [RHEA:23660]
